Threonine biosynthesis in Campylobacter jejuni sub jejuni NCTC 11168 ATCC 700819

Genome GCF_000009085.1 (Campylobacterota); 2 of 3 orthologous groups present.

- ThrB, Homoserine kinase (COG0083; EC 2.7.1.39): Cj0134 (YP_002343594.1, 292 aa)
- ThrC, Threonine synthase (COG0498; EC 4.2.3.1): Cj0812 (YP_002344219.1, 470 aa)
Not found in this genome: SrkA (COG2334)
